Pathway: D-Amino acid metabolism - Mycolicibacterium moriokaense
KEGG pathway mmor00470
Organism: Mycolicibacterium moriokaense (Prokaryotes > Bacteria > Actinomycetota > Mycolicibacterium)
Derived from the reference map by orthology, which does not show that the pathway is active here.
Class: Metabolism > Metabolism of other amino acids

Reactions:
L-Alanine <=> D-Alanine (R00401, EC 5.1.1.1). Catalysed by alanine racemase: alr (MMOR_53060).
D-Alanine => D-Alanyl-D-alanine. ATP + 2 D-Alanine <=> ADP + Orthophosphate + D-Alanyl-D-alanine (R01150, EC 6.3.2.4). Catalysed by D-alanine-D-alanine ligase: ddl (MMOR_43430).
D-Glutamine => D-Glutamate. D-Glutamine + H2O <=> D-Glutamate + Ammonia (R01579, EC 3.5.1.2). Catalysed by phosphoribosylformylglycinamidine synthase subunit PurQ / glutaminase: purQ (MMOR_13500).
D-Glutamate => UDP-N-acetylmuramoyl-L-alanyl-D-glutamate. ATP + UDP-N-acetylmuramoyl-L-alanine + D-Glutamate <=> ADP + Orthophosphate + UDP-N-acetylmuramoyl-L-alanyl-D-glutamate (R02783, EC 6.3.2.9). Catalysed by UDP-N-acetylmuramoylalanine--D-glutamate ligase: murD (MMOR_30610).
L-Glutamate <=> D-Glutamate (R00260, EC 5.1.1.3). Catalysed by glutamate racemase: murI (MMOR_22580).
D-Phenylalanine => Phenylpyruvate. D-Phenylalanine + H2O + Quinone <=> Phenylpyruvate + Ammonia + Hydroquinone (R01374, EC 1.4.5.1). Catalysed by D-amino-acid dehydrogenase: MMOR_12540.
LL-2,6-Diaminoheptanedioate <=> meso-2,6-Diaminoheptanedioate (R02735, EC 5.1.1.7). Catalysed by diaminopimelate epimerase: dapF (MMOR_40270).
meso-2,6-Diaminoheptanedioate => L-Lysine. meso-2,6-Diaminoheptanedioate <=> L-Lysine + CO2 (R00451, EC 4.1.1.20). Catalysed by diaminopimelate decarboxylase: MMOR_17320, lysA_1 (MMOR_22070), lysA_2 (MMOR_32660).
